A KEGG organism pathway
Organism: Metallosphaera sedula DSM 5348 (Prokaryotes > Archaea > Thermoproteota > Metallosphaera)
Derived from the reference map by orthology, which does not show that the pathway is active here.

## Genes
  Msed_0041: translation elongation factor 1A (EF-1A/EF-Tu) [K03231]
  Msed_0642: translation elongation factor 1A GTP binding domain family [K03231]
  Msed_0660: Nmd3 [K07562]

This pathway is Nucleocytoplasmic transport - Metallosphaera sedula DSM 5348.
KEGG pathway mse03013
Class: Genetic Information Processing > Translation
